Protein glycosylation in Brevibacterium antiquum

Class: Protein modification. Proteins placed by automatic annotation (unreviewed entries).

Other members. Genes: BANT10_02241 (A0A2H1JPK0)
